Purine nucleoside salvage in Hymenobacter metallicola

Class: Purine metabolism. Proteins placed by automatic annotation (unreviewed entries).

Other members. Genes: E5K02_09015 (A0A4Z0QHM9)
